# Protein modification > cysteine disulfide formation > chloroplast

Organism: Lolium perenne
Source: MapMan bin assignment (PLAZA 5.0)

Protein modification > cysteine disulfide formation > chloroplast > thiol-disulfide oxidoreductase (LTO1) (1):
- V3.Lp_chr4_0G27232

Protein modification > cysteine disulfide formation > chloroplast > protein disulfide isomerase (LQY1) (1):
V3.Lp_chr4_0G23196

Protein modification > cysteine disulfide formation > chloroplast > protein disulfide isomerase (SCO2/CYO1) (1):
- V3.Lp_chr5_0G14344

Identifier: 18.12.2
Parent bin: Protein modification > cysteine disulfide formation
Child terms with annotated genes: Protein modification > cysteine disulfide formation > chloroplast > thiol-disulfide oxidoreductase (LTO1) (1); Protein modification > cysteine disulfide formation > chloroplast > protein disulfide isomerase (LQY1) (1); Protein modification > cysteine disulfide formation > chloroplast > protein disulfide isomerase (SCO2/CYO1) (1)
